Isopentenyl diphosphate biosynthesis via DXP pathway in Xylanimonas ulmi

Class: Isoprenoid biosynthesis. Proteins placed by automatic annotation (unreviewed entries).

Sub-pathway: isopentenyl diphosphate from 1-deoxy-D-xylulose 5-phosphate
Step 1 of 6: 1-deoxy-D-xylulose-5-phosphate reductoisomerase (EC 1.1.1.267). Genes: dxr (EV386_1691, A0A4Q7M432)
  2-C-methyl-D-erythritol 4-phosphate + NADP(+) = 1-deoxy-D-xylulose 5-phosphate + NADPH + H(+) [RHEA:13717]
Step 2 of 6: 2-C-methyl-D-erythritol 4-phosphate cytidylyltransferase (EC 2.7.7.60). Genes: ispD (EV386_2424, A0A4Q7M2J8)
  2-C-methyl-D-erythritol 4-phosphate + CTP + H(+) = 4-CDP-2-C-methyl-D-erythritol + diphosphate [RHEA:13429]
Step 3 of 6: 4-(cytidine 5'-diphospho)-2-C-methyl-D-erythritol kinase (EC 2.7.1.148). Genes: ispE (EV386_2194, A0A4Q7M3H5)
  4-CDP-2-C-methyl-D-erythritol + ATP = 4-CDP-2-C-methyl-D-erythritol 2-phosphate + ADP + H(+) [RHEA:18437]
Step 4 of 6: 2-C-methyl-D-erythritol 2,4-cyclodiphosphate synthase (EC 4.6.1.12). Genes: ispF (EV386_2423, A0A4Q7M3J5)
  4-CDP-2-C-methyl-D-erythritol 2-phosphate = 2-C-methyl-D-erythritol 2,4-cyclic diphosphate + CMP [RHEA:23864]
Step 5 of 6: (E)-4-hydroxy-3-methylbut-2-enyl-diphosphate synthase (flavodoxin) (EC 1.17.7.3). Genes: ispG (EV386_1685, A0A4Q7M0T6)
  (2E)-4-hydroxy-3-methylbut-2-enyl diphosphate + oxidized [flavodoxin] + H2O + 2 H(+) = 2-C-methyl-D-erythritol 2,4-cyclic diphosphate + reduced [flavodoxin] [RHEA:43604]
Step 6 of 6: 4-hydroxy-3-methylbut-2-enyl diphosphate reductase (EC 1.17.7.4). Genes: ispH (EV386_2099, A0A4Q7M5D6)
  dimethylallyl diphosphate + 2 oxidized [2Fe-2S]-[ferredoxin] + H2O = (2E)-4-hydroxy-3-methylbut-2-enyl diphosphate + 2 reduced [2Fe-2S]-[ferredoxin] + 2 H(+) [RHEA:24825]
  isopentenyl diphosphate + 2 oxidized [2Fe-2S]-[ferredoxin] + H2O = (2E)-4-hydroxy-3-methylbut-2-enyl diphosphate + 2 reduced [2Fe-2S]-[ferredoxin] + 2 H(+) [RHEA:24488]
